L-lysine biosynthesis via DAP pathway in Wenzhouxiangella marina

Class: Amino-acid biosynthesis. Proteins placed by automatic annotation (unreviewed entries).

Sub-pathway: (S)-tetrahydrodipicolinate from L-aspartate
Step 1 of 4: aspartate kinase (EC 2.7.2.4); homoserine dehydrogenase (EC 1.1.1.3). Genes: WM2015_2090 (A0A0K0XXQ1)
  L-aspartate + ATP = 4-phospho-L-aspartate + ADP [RHEA:23776]
  L-homoserine + NADP(+) = L-aspartate 4-semialdehyde + NADPH + H(+) [RHEA:15761]
  L-homoserine + NAD(+) = L-aspartate 4-semialdehyde + NADH + H(+) [RHEA:15757]
Step 2 of 4: aspartate-semialdehyde dehydrogenase (EC 1.2.1.11). Genes: asd (WM2015_2049, A0A0K0XXJ0)
  L-aspartate 4-semialdehyde + phosphate + NADP(+) = 4-phospho-L-aspartate + NADPH + H(+) [RHEA:24284]
Step 3 of 4: 4-hydroxy-tetrahydrodipicolinate synthase (EC 4.3.3.7). Genes: dapA (WM2015_912, A0A0K0XUD2)
  L-aspartate 4-semialdehyde + pyruvate = (2S,4S)-4-hydroxy-2,3,4,5-tetrahydrodipicolinate + H2O + H(+) [RHEA:34171]
Step 4 of 4: 4-hydroxy-tetrahydrodipicolinate reductase (EC 1.17.1.8). Genes: dapB (WM2015_1831, A0A0K0XX00)
  (S)-2,3,4,5-tetrahydrodipicolinate + NAD(+) + H2O = (2S,4S)-4-hydroxy-2,3,4,5-tetrahydrodipicolinate + NADH + H(+) [RHEA:35323]
  (S)-2,3,4,5-tetrahydrodipicolinate + NADP(+) + H2O = (2S,4S)-4-hydroxy-2,3,4,5-tetrahydrodipicolinate + NADPH + H(+) [RHEA:35331]

Sub-pathway: LL-2,6-diaminopimelate from (S)-tetrahydrodipicolinate (succinylase route)
Step 3 of 3: succinyl-diaminopimelate desuccinylase (EC 3.5.1.18). Genes: dapE (WM2015_2424, A0A0K0XYT4)
  N-succinyl-(2S,6S)-2,6-diaminopimelate + H2O = (2S,6S)-2,6-diaminopimelate + succinate [RHEA:22608]

Sub-pathway: DL-2,6-diaminopimelate from LL-2,6-diaminopimelate
Step 1 of 1: diaminopimelate epimerase (EC 5.1.1.7). Genes: dapF (WM2015_1936, A0A0K0XXE5)
  (2S,6S)-2,6-diaminopimelate = meso-2,6-diaminopimelate [RHEA:15393]

Not placed at a step:
Other members. Genes: WM2015_534 (A0A0K0XTG7)
